Toluene degradation - Pseudomonas paraeruginosa PA7
KEGG pathway pap00623
Organism: Pseudomonas paraeruginosa PA7 (Prokaryotes > Bacteria > other Gammaproteobacteria > Pseudomonas)
Projected from a reference pathway through KEGG orthologs, so not all of it need apply to this organism.
Class: Metabolism > Xenobiotics biodegradation and metabolism

[Reactions]
- Benzyl alcohol => Benzaldehyde. Benzyl alcohol + NAD+ <=> Benzaldehyde + NADH + H+ (R01763, EC 1.1.1.90). Catalysed by aryl-alcohol dehydrogenase: PSPA7_4414.
- 4-Methylcatechol => 3-Methyl-cis,cis-hexadienedioate. 4-Methylcatechol + Oxygen <=> 3-Methyl-cis,cis-hexadienedioate (R05299, EC 1.13.11.1). Catalysed by catechol 1,2-dioxygenase: catA (PSPA7_2732).
- 3-Methyl-cis,cis-hexadienedioate => 4-Methylmuconolactone. 4-Methylmuconolactone <=> 3-Methyl-cis,cis-hexadienedioate (R05300, EC 5.5.1.1). Catalysed by muconate cycloisomerase: catB (PSPA7_2730).
- 3-Methyl-cis,cis-hexadienedioate <=> 3-Methylmuconolactone (R09229, EC 5.5.1.1). Catalysed by muconate cycloisomerase: catB.
- 2-Chloro-5-methylmaleylacetate => 5-Methylmaleylacetate. 2-Chloro-5-methylmaleylacetate + NADH + H+ <=> 5-Methylmaleylacetate + NAD+ + Hydrochloric acid (R09223, EC 1.3.1.32). Catalysed by maleylacetate reductase: PSPA7_3908.
- 5-Methylmaleylacetate => 2-Methyl-3-oxoadipate. 5-Methylmaleylacetate + NADH + H+ <=> 2-Methyl-3-oxoadipate + NAD+ (R09224, EC 1.3.1.32). Catalysed by maleylacetate reductase: PSPA7_3908.
